Organism: Clavibacter zhangzhiyongii. Proteins placed by automatic annotation (unreviewed entries).

Sub-pathway: GMP from XMP (L-Gln route)
Step 1 of 1: GMP synthase (glutamine-hydrolyzing) (EC 6.3.5.2). Genes: guaA (H9X71_12730, A0A7L7Z134)
  XMP + L-glutamine + ATP + H2O = GMP + L-glutamate + AMP + diphosphate + 2 H(+) [RHEA:11680]

Pathway: GMP biosynthesis (purine metabolism) in Clavibacter zhangzhiyongii.
